1926283.3 (emmamglass/ProbioticsAndWomensHealth): Valine, leucine and isoleucine degradation
Organism: Lachnoclostridium edouardi
10 reactions and 6 genes.
The model file names no subsystems; reactions are grouped by the subsystem or pathway that their identifiers have in BiGG, VMH, KEGG or MetaCyc, so a group may be only a fragment of its pathway.
Gene identifiers with a prefix, such as csh:Closa_2301, appear to be sequence matches in KEGG and can belong to other species.

1. Valine Transaminase, EC 2.6.1.42, 2.6.1.6
   L-Valine + 2-Oxoglutarate <-> 3-Methyl-2-oxobutanoate + L-Glutamate  (cytosol)
   Genes: csh:Closa_2301

2. Isoleucine Transaminase, EC 2.6.1.42
   L-Isoleucine + 2-Oxoglutarate <-> 3MOP + L-Glutamate  (cytosol)
   Genes: csh:Closa_2301

3. BRANCHED-CHAINAMINOTRANSFERLEU-RXN, EC 2.6.1.42, 2.6.1.6, 2.6.1.67
   L-Leucine + 2-Oxoglutarate <-> 4MOP + L-Glutamate  (cytosol)
   Genes: csh:Closa_2301

4. 3-methyl-2-oxobutanoate dehydrogenase, 4-Methyl-2-oxopentanoate transforming, EC 1.2.4.4
   TPP + H+ + 4MOP <-> 3-Methyl-1-hydroxybutyl-TPP + CO2  (cytosol)
   Genes: phm:PSMK_10410

5. 3-methyl-2-oxobutanoate dehydrogenase, 3-Methyl-2-oxopentanoate transforming, EC 1.2.4.4
   TPP + H+ + 3MOP <-> 2-Methyl-1-hydroxybutyl-TPP + CO2  (cytosol)
   Genes: phm:PSMK_10410

6. 3-methyl-2-oxobutanoate dehydrogenase, EC 1.2.4.4
   TPP + H+ + 3-Methyl-2-oxobutanoate <-> CO2 + 2-Methyl-1-hydroxypropyl-TPP  (cytosol)
   Genes: phm:PSMK_10410

7. 3-methyl-2-oxobutanoate dehydrogenase, 2-Methyl-1-hydroxypropyl-ThPP transforming, EC 1.2.4.4
   2-Methyl-1-hydroxypropyl-TPP + Lipoamide <-> TPP + S-(2-Methylpropionyl)-dihydrolipoamide  (cytosol)
   Genes: phm:PSMK_10410

8. 3-Hydroxy-2-methylpropanoate:NAD+ oxidoreductase, EC 1.1.1.31, 1.1.1.35
   (2R)-3-hydroxy-2-methylpropanoate + NAD <-> (2S)-2-methyl-3-oxopropanoate + NADH + H+  (cytosol)
   Genes: lacy:A4V08_12965

9. Methylmalonyl-Coa Epimerase, EC 5.1.99.1
   L-methylmalonyl-CoA <-> D-methylmalonyl-CoA  (cytosol)
   Genes: ain:Acin_1564 or cbol:CGC65_24785

10. Propionyl-Coa Carboxylase, EC 6.4.1.3
   ATP + Propionyl-CoA + H2CO3 -> ADP + Phosphate + H+ + D-methylmalonyl-CoA  (cytosol)
   Genes: gct:GC56T3_1146